Organism: Thalassolituus oleivorans MIL-1. Proteins placed by automatic annotation (unreviewed entries).

Sub-pathway: L-threonine from L-aspartate
Step 1 of 5: aspartate kinase (EC 2.7.2.4). Genes: TOL_0447 (M5DZF7)
  L-aspartate + ATP = 4-phospho-L-aspartate + ADP [RHEA:23776]
Step 2 of 5: aspartate-semialdehyde dehydrogenase (EC 1.2.1.11). Genes: asd (TOL_1531, M5DR94)
  L-aspartate 4-semialdehyde + phosphate + NADP(+) = 4-phospho-L-aspartate + NADPH + H(+) [RHEA:24284]
Step 3 of 5: homoserine dehydrogenase (EC 1.1.1.3). Genes: TOL_2405 (M5DTP9)
  L-homoserine + NAD(+) = L-aspartate 4-semialdehyde + NADH + H(+) [RHEA:15757]
Step 4 of 5: homoserine kinase (EC 2.7.1.39). Genes: thrB (TOL_0085, M5DYF1)
  L-homoserine + ATP = O-phospho-L-homoserine + ADP + H(+) [RHEA:13985]
Step 5 of 5: threonine synthase (EC 4.2.3.1). Genes: TOL_0990 (M5DPT6)
  O-phospho-L-homoserine + H2O = L-threonine + phosphate [RHEA:10840]

Pathway: L-threonine biosynthesis (amino-acid biosynthesis) in Thalassolituus oleivorans MIL-1.
